L-serine biosynthesis in Dehalogenimonas formicexedens

Class: Amino-acid biosynthesis. Proteins placed by automatic annotation (unreviewed entries).

Sub-pathway: L-serine from 3-phospho-D-glycerate
Step 1 of 3: phosphoglycerate dehydrogenase (EC 1.1.1.95); 2-oxoglutarate reductase (EC 1.1.1.399). Genes: serA (Dform_00958, A0A1P8F747)
  (2R)-3-phosphoglycerate + NAD(+) = 3-phosphooxypyruvate + NADH + H(+) [RHEA:12641]
  (R)-2-hydroxyglutarate + NAD(+) = 2-oxoglutarate + NADH + H(+) [RHEA:49612]
